A KEGG organism pathway
Organism: Planococcus dechangensis (Prokaryotes > Bacteria > Bacilli > Planococcus)
The steps and any description are KEGG's general ones. This genome's genes are matched to them by orthology.

## Genes
* nth (H1Q58_09205): endonuclease III [K10773; EC 3.2.2.-, 4.2.99.18]
* H1Q58_13410: uracil-DNA glycosylase [K03648; EC 3.2.2.27]
* mutY (H1Q58_04955): A/G-specific adenine glycosylase [K03575; EC 3.2.2.31]
* H1Q58_02460: DNA-3-methyladenine glycosylase [K03652; EC 3.2.2.21]
* mutM (H1Q58_06640): bifunctional DNA-formamidopyrimidine glycosylase/DNA-(apurinic or apyrimidinic site) lyase [K10563; EC 3.2.2.23, 4.2.99.18]
* H1Q58_03180: DNA-3-methyladenine glycosylase 2 [K01247; EC 3.2.2.21]
* H1Q58_15960: DNA-3-methyladenine glycosylase I [K01246; EC 3.2.2.20]
* mug (H1Q58_04190): G/U mismatch-specific DNA glycosylase [K03649; EC 3.2.2.28]
* H1Q58_02385: uracil-DNA glycosylase [K21929; EC 3.2.2.27]
* xth (H1Q58_14510): exodeoxyribonuclease III [K01142; EC 3.1.11.2]
* H1Q58_07500: deoxyribonuclease IV [K01151; EC 3.1.21.2]
* polA (H1Q58_06635): DNA polymerase I [K02335; EC 2.7.7.7]
* recJ (H1Q58_07135): single-stranded-DNA-specific exonuclease RecJ [K07462; EC 3.1.-.-]
* ligA (H1Q58_04710): NAD-dependent DNA ligase LigA [K01972; EC 6.5.1.2]

The pathway described above: Base excision repair - Planococcus dechangensis
KEGG pathway pdec03410
Class: Genetic Information Processing > Replication and repair
